EMBL GEMs Lysinibacillus odysseyi 34hs 1 NBRC 100172: Citric Acid Cycle
Organism: Lysinibacillus odysseyi 34hs 1 NBRC 100172
11 reactions and 16 genes.
The model file names no subsystems; reactions are grouped by the subsystem or pathway that their identifiers have in BiGG, VMH, KEGG or MetaCyc, so a group may be only a fragment of its pathway.

1. Oxoglutarate dehydrogenase (dihydrolipoamide S-succinyltransferase) (AKGDb), EC 2.3.1.61
   CoA + S Succinyldihydrolipoamide → Succinyl-CoA + Dihydrolipoamide  (cytosol)
   Genes: WP_036158783.1

2. Succinyl-CoA synthetase (ADP-forming) (SUCOAS), EC 6.2.1.5
   ATP + CoA + Succinate ⇌ ADP + Phosphate + Succinyl-CoA  (cytosol)
   Genes: WP_036151131.1 and WP_036151133.1

3. Fumarase (FUM), EC 4.2.1.2
   Fumarate + H2O ⇌ L-Malate  (cytosol)
   Genes: WP_036150441.1 or WP_036151844.1

4. Malate dehydrogenase (MDH), EC 1.1.1.37
   L-Malate + NAD+ ⇌ H+ + NADH + Oxaloacetate  (cytosol)
   Genes: WP_036156261.1

5. Citrate synthase (CS), EC 2.3.3.3
   Acetyl-CoA + H2O + Oxaloacetate → Citrate + CoA + H+  (cytosol)
   Genes: WP_036156255.1

6. Aconitase (ACONT), EC 4.2.1.3
   Citrate ⇌ Isocitrate  (cytosol)
   Genes: WP_036159365.1

7. Isocitrate dehydrogenase (NADP) (ICDHyr), EC 1.1.1.42
   Isocitrate + NADP+ ⇌ 2-Oxoglutarate + CO2 + NADPH  (cytosol)
   Genes: WP_036156257.1

8. 2-Oxogluterate dehydrogenase (AKGDH), EC 2.3.1.61
   2-Oxoglutarate + CoA + NAD+ → CO2 + NADH + Succinyl-CoA  (cytosol)
   Genes: WP_036155896.1 and WP_036158780.1 and WP_036158783.1

9. 2 oxoglutarate decarboxylase (OXGDC), EC 4.1.1.71
   2-Oxoglutarate + H+ → CO2 + Succinic semialdehyde  (cytosol)
   Genes: WP_036151009.1

10. Malate dehydrogenase (ubiquinone 8 as acceptor) (MDH2)
   L-Malate + Ubiquinone-8 → Oxaloacetate + Ubiquinol-8  (cytosol)
   Genes: WP_036155173.1

11. Succinate dehydrogenase (SUCD1), EC 1.3.5.1
   FADH2 + Fumarate → FAD + Succinate  (cytosol)
   Genes: WP_036156392.1 and WP_036156394.1 and WP_036156396.1